O-Antigen nucleotide sugar biosynthesis - Streptomyces aquilus
KEGG pathway saqu00541
Organism: Streptomyces aquilus (Prokaryotes > Bacteria > Actinomycetota > Streptomyces)
The steps and any description are KEGG's general ones. This genome's genes are matched to them by orthology.
Class: Metabolism > Glycan biosynthesis and metabolism

The O-antigen is a repetitive glycan polymer with a repeat unit of two to six sugar residues, and comprises the outermost and immunogenic domain of the lipopolysaccharide (map00540). Most of the sugar residues are derived from nucleotide sugars and the genes for their biosynthesis seem to be well conserved among Gram-negative bacterial species. They include UDP-sugars synthesized from Glc-1P via UDP-Glc or from GlcNAc-1P via UDP-GlcNAc, GDP-sugars synthesized from Fru-6P via GDP-Man, and dTDP-sugars and CDP-sugars synthesized from Glc-1P via dTDP-Glc and CDP-Glc, respectively. CMP-sugars are also synthesized from UDP-GlcNAc. The O-antigen nucleotide sugar biosynthesis genes often form gene clusters with glycosyltransferase genes and other processing genes such as for translocation and polymerization.

dTDP-L-Rha biosynthesis, Glc-1P => dTDP-L-Rha (module M00793, complete in this genome):
1. D-Glucose 1-phosphate => dTDP-glucose. dTTP + D-Glucose 1-phosphate <=> Diphosphate + dTDP-glucose (R02328, EC 2.7.7.24). Catalysed by glucose-1-phosphate thymidylyltransferase: EJC51_41625, EJC51_17130.
2. dTDP-glucose => dTDP-4-oxo-6-deoxy-D-glucose. dTDP-glucose <=> dTDP-4-oxo-6-deoxy-D-glucose + H2O (R06513, EC 4.2.1.46). Catalysed by dTDP-glucose 4,6-dehydratase: rfbB (EJC51_00195), rfbB (EJC51_41630), rfbB (EJC51_47350), rfbB (EJC51_17125).
3. dTDP-4-oxo-6-deoxy-D-glucose <=> dTDP-4-dehydro-beta-L-rhamnose (R06514, EC 5.1.3.13). Catalysed by dTDP-4-dehydrorhamnose 3,5-epimerase: rfbC (EJC51_17110).
4. dTDP-4-dehydro-beta-L-rhamnose => dTDP-L-rhamnose. dTDP-L-rhamnose + NADP+ <=> dTDP-4-dehydro-beta-L-rhamnose + NADPH + H+ (R02777, EC 1.1.1.133). Catalysed by dTDP-4-dehydrorhamnose reductase: EJC51_05330, rfbD (EJC51_17120).

Further reactions:
UDP-glucose => UDP-glucuronate. UDP-glucose + H2O + 2 NAD+ <=> UDP-glucuronate + 2 NADH + 2 H+ (R00286, EC 1.1.1.22). Catalysed by UDPglucose 6-dehydrogenase: EJC51_20815.
N-Acetyl-D-mannosamine 6-phosphate <=> N-Acetylneuraminate 9-phosphate. N-Acetylneuraminate 9-phosphate + Orthophosphate <=> N-Acetyl-D-mannosamine 6-phosphate + Phosphoenolpyruvate + H2O (R04435, EC 2.5.1.56). Catalysed by N-acetylneuraminate synthase: EJC51_30275.
UDP-N-acetyl-alpha-D-glucosamine => UDP-N-acetyl-2-amino-2-deoxy-D-glucuronate. UDP-N-acetyl-alpha-D-glucosamine + 2 NAD+ + H2O <=> UDP-N-acetyl-2-amino-2-deoxy-D-glucuronate + 2 NADH + 2 H+ (R00421, EC 1.1.1.136). Catalysed by UDP-N-acetyl-D-glucosamine dehydrogenase: EJC51_29565, EJC51_39930, EJC51_06865.
UDP-2-acetamido-3-amino-2,3-dideoxy-alpha-D-glucuronate => UDP-2,3-diacetamido-2,3-dideoxy-alpha-D-glucuronate. Acetyl-CoA + UDP-2-acetamido-3-amino-2,3-dideoxy-alpha-D-glucuronate <=> CoA + UDP-2,3-diacetamido-2,3-dideoxy-alpha-D-glucuronate (R10100, EC 2.3.1.201). Catalysed by UDP-2-acetamido-3-amino-2,3-dideoxy-glucuronate N-acetyltransferase: EJC51_06850.
N-Acetyl-D-mannosamine => N-Acetylneuraminate. N-Acetylneuraminate + Orthophosphate <=> N-Acetyl-D-mannosamine + Phosphoenolpyruvate + H2O (R01804, EC 2.5.1.56). Catalysed by N-acetylneuraminate synthase: EJC51_30275.
UDP-N-acetyl-alpha-D-glucosamine <=> UDP-N-acetyl-D-mannosamine (R00420, EC 5.1.3.14). Catalysed by UDP-N-acetylglucosamine 2-epimerase (non-hydrolysing): EJC51_06870, EJC51_13715.
D-Glucose 1-phosphate <=> UDP-glucose. UTP + D-Glucose 1-phosphate <=> Diphosphate + UDP-glucose (R00289, EC 2.7.7.9). Catalysed by UTP--glucose-1-phosphate uridylyltransferase: galU (EJC51_21650).
N-Acetyl-alpha-D-glucosamine 1-phosphate => UDP-N-acetyl-alpha-D-glucosamine. UTP + N-Acetyl-alpha-D-glucosamine 1-phosphate <=> Diphosphate + UDP-N-acetyl-alpha-D-glucosamine (R00416, EC 2.7.7.23). Catalysed by bifunctional UDP-N-acetylglucosamine pyrophosphorylase / glucosamine-1-phosphate N-acetyltransferase: glmU (EJC51_21295).

Other genes on the map:
galE (EJC51_20410): UDP-glucose 4-epimerase GalE [K01784; EC 5.1.3.2]
galE (EJC51_21395): UDP-glucose 4-epimerase GalE [K01784; EC 5.1.3.2]
EJC51_27715: NAD-dependent epimerase/dehydratase family protein [K01784; EC 5.1.3.2]
galE (EJC51_39430): UDP-glucose 4-epimerase GalE [K01784; EC 5.1.3.2]
galE (EJC51_39720): UDP-glucose 4-epimerase GalE [K01784; EC 5.1.3.2]
manA (EJC51_20680): mannose-6-phosphate isomerase, class I [K01809; EC 5.3.1.8]
EJC51_20695: phosphomannomutase/phosphoglucomutase [K01840; EC 5.4.2.8]
EJC51_30460: phospho-sugar mutase [K01840; EC 5.4.2.8]

Compounds on the reference map, across all species:
UDP-glucose; UDP-N-acetyl-alpha-D-glucosamine; UDP-alpha-D-galactose; D-Fructose 6-phosphate; GDP-mannose; D-Glucose 1-phosphate; CMP-N-acetylneuraminate; UDP-glucuronate; UDP-N-acetyl-D-galactosamine; N-Acetylneuraminate; D-Mannose 6-phosphate; GDP-L-fucose; CDP-glucose; UDP-D-galacturonate; D-Mannose 1-phosphate; N-Acetyl-D-mannosamine; dTDP-4-dehydro-beta-L-rhamnose; dTDP-glucose; UDP-N-acetyl-D-mannosamine; CDP-4-dehydro-6-deoxy-D-glucose; GDP-4-dehydro-6-deoxy-D-mannose; CDP-abequose; UDP-L-iduronate; GDP-6-deoxy-D-talose; GDP-6-deoxy-D-mannose; dTDP-6-deoxy-beta-L-talose; dTDP-L-rhamnose; CDP-3,6-dideoxy-D-glucose; CDP-3,6-dideoxy-D-mannose; UDP-alpha-D-galactofuranose; dTDP-4-amino-4,6-dideoxy-D-glucose; CDP-4-dehydro-3,6-dideoxy-D-glucose; dTDP-4-amino-4,6-dideoxy-D-galactose; N-Acetyl-alpha-D-glucosamine 1-phosphate; UDP-N-acetyl-2-amino-2-deoxy-D-glucuronate; UDP-2-acetamido-4-dehydro-2,6-dideoxyglucose; UDP-2-acetamido-4-amino-2,4,6-trideoxy-alpha-D-glucose; dTDP-4-acetamido-4,6-dideoxy-D-glucose; UDP-N-acetyl-D-mannosaminouronate; dTDP-D-fucose; dTDP-4-oxo-6-deoxy-D-glucose; dTDP-3-oxo-6-deoxy-D-glucose; dTDP-3-amino-3,6-dideoxy-D-glucose; UDP-N-acetyl-D-galactosaminuronic acid; CDP-4-dehydro-3,6-dideoxy-D-glucose epimer; CDP-ascarylose; UDP-2,3-diacetamido-2,3-dideoxy-alpha-D-glucuronate; UDP-2,3-diacetamido-2,3-dideoxy-alpha-D-mannuronate; UDP-2-acetamido-2,6-dideoxy-beta-L-arabino-hexos-4-ulose; dTDP-3-amino-3,6-dideoxy-alpha-D-galactopyranose; dTDP-3-dehydro-6-deoxy-alpha-D-galactopyranose; UDP-4-amino-4,6-dideoxy-N-acetyl-beta-L-altrosamine; UDP-2,4-bis(acetamido)-2,4,6-trideoxy-beta-L-altropyranose; 2,4-Bis(acetamido)-2,4,6-trideoxy-beta-L-altropyranose; Pseudaminic acid; CMP-pseudaminic acid; dTDP-3-acetamido-3,6-dideoxy-alpha-D-galactopyranose; UDP-2-acetamido-3-amino-2,3-dideoxy-alpha-D-glucuronate; UDP-2-acetamido-2-deoxy-alpha-D-ribo-hex-3-uluronate; dTDP-4-acetamido-4,6-dideoxy-alpha-D-galactose; GDP-4-dehydro-3,6-dideoxy-alpha-D-mannose; GDP-beta-L-colitose; GDP-4-amino-4,6-dideoxy-alpha-D-mannose; GDP-4-acetamido-4,6-dideoxy-alpha-D-mannose; dTDP-alpha-D-fucofuranose; UDP-2-acetamido-2,6-dideoxy-beta-L-talose; UDP-2-acetamido-2,6-dideoxy-beta-L-lyxo-4-hexulose; UDP-N-acetyl-beta-L-fucosamine; UDP-2-acetamido-2-deoxy-alpha-D-galacturonamide; UDP-2,3-dideoxy-2-acetamido-3-acetamidino-alpha-D-mannuronic acid; UDP-2-acetamido-4-(D-alanylamino)-2,4,6-trideoxy-alpha-D-glucopyranose; UDP-2-acetamido-4-(D-alanylamino)-2,4,6-trideoxy-alpha-D-mannopyranose; 2-Acetamido-4-(D-alanylamino)-2,4,6-trideoxy-D-mannopyranose; 5-N-Acetyl-7-N-(D-alanyl)-legionaminic acid; CMP-5-N-acetyl-7-N-(D-alanyl)-legionaminic acid; UDP-2,4-diacetamido-2,4,6-trideoxy-beta-L-idose; UDP-2,4-diacetamido-2,4,6-trideoxy-beta-L-gulose; 2,4-Diacetamido-2,4,6-trideoxy-beta-L-gulose; 5,7-Diacetamido-3,5,7,9-tetradeoxy-L-glycero-D-galacto-non-2-ulosonic acid; CMP-5,7-diacetamido-3,5,7,9-tetradeoxy-L-glycero-D-galacto-non-2-ulosonic acid; dTDP-3-acetamido-3,6-dideoxy-alpha-D-glucose; UDP-2-acetamido-2,6-dideoxy-beta-L-mannose; UDP-2-acetamido-2,6-dideoxy-beta-L-glucose; UDP-2-acetamido-2,6-dideoxy-alpha-D-galactose; UDP-2-acetamido-2,6-dideoxy-alpha-D-glucose; UDP-2,6-dideoxy-2-acetamidino-beta-L-galactose; UDP-4-amino-4,6-dideoxy-N-acetyl-beta-L-idosamine; GDP-N-formyl-alpha-D-perosamine; UDP-2-acetamido-4-amino-2,4,6-trideoxy-D-galactose; UDP-2-acetamido-2-deoxy-L-altruronic acid

Modules complete in this genome:
dTDP-L-Rha biosynthesis, Glc-1P => dTDP-L-Rha (M00793)

Related pathways:
Amino sugar and nucleotide sugar metabolism
